A KEGG organism pathway
Organism: Aquimarina sp. BL5 (Prokaryotes > Bacteria > Bacteroidota > Aquimarina)
Genes are placed on KEGG's reference pathway by orthology. The organism may not use every step.

[Reactions]
* L-Tyrosine => L-Tyrosyl-tRNA(Tyr). ATP + L-Tyrosine + tRNA(Tyr) <=> AMP + Diphosphate + L-Tyrosyl-tRNA(Tyr) (R02918, EC 6.1.1.1). Catalysed by tyrosyl-tRNA synthetase: D1818_16290.
* L-Alanine => L-Alanyl-tRNA. ATP + L-Alanine + tRNA(Ala) <=> AMP + Diphosphate + L-Alanyl-tRNA (R03038, EC 6.1.1.7). Catalysed by alanyl-tRNA synthetase: D1818_18060.
* L-Arginine => L-Arginyl-tRNA(Arg). ATP + L-Arginine + tRNA(Arg) <=> AMP + Diphosphate + L-Arginyl-tRNA(Arg) (R03646, EC 6.1.1.19). Catalysed by arginyl-tRNA synthetase: D1818_20050.
* L-Asparagine => L-Asparaginyl-tRNA(Asn). ATP + L-Asparagine + tRNA(Asn) <=> AMP + Diphosphate + L-Asparaginyl-tRNA(Asn) (R03648, EC 6.1.1.22). Catalysed by asparaginyl-tRNA synthetase: D1818_11680.
* L-Cysteine => L-Cysteinyl-tRNA(Cys). ATP + L-Cysteine + tRNA(Cys) <=> AMP + Diphosphate + L-Cysteinyl-tRNA(Cys) (R03650, EC 6.1.1.16). Catalysed by cysteinyl-tRNA synthetase: D1818_20600.
* L-Glutamine => Glutaminyl-tRNA. ATP + L-Glutamine + tRNA(Gln) <=> AMP + Diphosphate + Glutaminyl-tRNA (R03652, EC 6.1.1.18). Catalysed by glutaminyl-tRNA synthetase: D1818_14590.
* Glycine => Glycyl-tRNA(Gly). ATP + Glycine + tRNA(Gly) <=> AMP + Diphosphate + Glycyl-tRNA(Gly) (R03654, EC 6.1.1.14). Catalysed by glycyl-tRNA synthetase: D1818_15640.
* L-Histidine => L-Histidyl-tRNA(His). ATP + L-Histidine + tRNA(His) <=> AMP + Diphosphate + L-Histidyl-tRNA(His) (R03655, EC 6.1.1.21). Catalysed by histidyl-tRNA synthetase: D1818_00225.
* L-Isoleucine => L-Isoleucyl-tRNA(Ile). ATP + L-Isoleucine + tRNA(Ile) <=> AMP + Diphosphate + L-Isoleucyl-tRNA(Ile) (R03656, EC 6.1.1.5). Catalysed by isoleucyl-tRNA synthetase: D1818_15600.
* L-Leucine => L-Leucyl-tRNA. ATP + L-Leucine + tRNA(Leu) <=> AMP + Diphosphate + L-Leucyl-tRNA (R03657, EC 6.1.1.4). Catalysed by leucyl-tRNA synthetase: D1818_16205.
* L-Lysine => L-Lysyl-tRNA. ATP + L-Lysine + tRNA(Lys) <=> AMP + Diphosphate + L-Lysyl-tRNA (R03658, EC 6.1.1.6). Catalysed by lysyl-tRNA synthetase, class II: lysS (D1818_18790).
* L-Methionine => L-Methionyl-tRNA. ATP + L-Methionine + tRNA(Met) <=> AMP + Diphosphate + L-Methionyl-tRNA (R03659, EC 6.1.1.10). Catalysed by methionyl-tRNA synthetase: D1818_12875.
* L-Methionyl-tRNA + 10-Formyltetrahydrofolate <=> Tetrahydrofolate + N-Formylmethionyl-tRNA (R03940, EC 2.1.2.9). Catalysed by methionyl-tRNA formyltransferase: D1818_00290, D1818_11930.
* L-Phenylalanine => L-Phenylalanyl-tRNA(Phe). ATP + L-Phenylalanine + tRNA(Phe) <=> AMP + Diphosphate + L-Phenylalanyl-tRNA(Phe) (R03660, EC 6.1.1.20). Catalysed by phenylalanyl-tRNA synthetase alpha chain: D1818_13545; phenylalanyl-tRNA synthetase beta chain: D1818_23670.
* L-Proline => L-Prolyl-tRNA(Pro). ATP + L-Proline + tRNA(Pro) <=> AMP + Diphosphate + L-Prolyl-tRNA(Pro) (R03661, EC 6.1.1.15). Catalysed by prolyl-tRNA synthetase: D1818_20630.
* L-Serine => L-Seryl-tRNA(Ser). ATP + L-Serine + tRNA(Ser) <=> AMP + Diphosphate + L-Seryl-tRNA(Ser) (R03662, EC 6.1.1.11). Catalysed by seryl-tRNA synthetase: D1818_12555.
* L-Threonine => L-Threonyl-tRNA(Thr). ATP + L-Threonine + tRNA(Thr) <=> AMP + Diphosphate + L-Threonyl-tRNA(Thr) (R03663, EC 6.1.1.3). Catalysed by threonyl-tRNA synthetase: D1818_04815.
* L-Tryptophan => L-Tryptophanyl-tRNA(Trp). ATP + L-Tryptophan + tRNA(Trp) <=> AMP + Diphosphate + L-Tryptophanyl-tRNA(Trp) (R03664, EC 6.1.1.2). Catalysed by tryptophanyl-tRNA synthetase: trpS (D1818_13515).
* L-Valine => L-Valyl-tRNA(Val). ATP + L-Valine + tRNA(Val) <=> AMP + Diphosphate + L-Valyl-tRNA(Val) (R03665, EC 6.1.1.9). Catalysed by valyl-tRNA synthetase: D1818_20725.
* L-Aspartate => L-Aspartyl-tRNA(Asp). tRNA(Asp) + L-Aspartate + ATP <=> L-Aspartyl-tRNA(Asp) + Diphosphate + AMP (R05577, EC 6.1.1.12). Catalysed by aspartyl-tRNA synthetase: D1818_12190.
* L-Glutamate => L-Glutamyl-tRNA(Glu). tRNA(Glu) + L-Glutamate + ATP <=> L-Glutamyl-tRNA(Glu) + Diphosphate + AMP (R05578, EC 6.1.1.17). Catalysed by glutamyl-tRNA synthetase: D1818_14570.
* L-Serine => L-Seryl-tRNA(Sec). ATP + L-Serine + tRNA(Sec) <=> AMP + Diphosphate + L-Seryl-tRNA(Sec) (R08218, EC 6.1.1.11). Catalysed by seryl-tRNA synthetase: D1818_12555.

[Other genes on the map]
* D1818_04800: tRNA-Ala [K14218]
* D1818_15185: tRNA-Ala [K14218]
* D1818_18915: tRNA-Ala [K14218]
* D1818_24050: tRNA-Ala [K14218]
* D1818_10130: tRNA-Arg [K14219]
* D1818_20490: tRNA-Arg [K14219]
* D1818_24700: tRNA-Arg [K14219]
* D1818_13230: tRNA-Asn [K14220]
* D1818_18345: tRNA-Asn [K14220]
* D1818_16780: tRNA-Asp [K14221]
* D1818_18335: tRNA-Asp [K14221]
* D1818_14600: tRNA-Cys [K14222]
* D1818_18340: tRNA-Cys [K14222]
* D1818_11580: tRNA-Gln [K14223]
* D1818_18330: tRNA-Glu [K14224]
* D1818_20635: tRNA-Glu [K14224]
* D1818_20640: tRNA-Glu [K14224]
* D1818_08470: tRNA-Gly [K14225]
* D1818_09140: tRNA-Gly [K14225]
* D1818_11140: tRNA-Gly [K14225]
* D1818_18315: tRNA-His [K14226]
* D1818_24535: tRNA-His [K14226]
* D1818_04805: tRNA-Ile [K14227]
* D1818_18910: tRNA-Ile [K14227]
* D1818_24045: tRNA-Ile [K14227]
* D1818_11135: tRNA-Leu [K14228]
* D1818_12495: tRNA-Leu [K14228]
* D1818_16655: tRNA-Leu [K14228]
* D1818_18295: tRNA-Leu [K14228]
* D1818_18325: tRNA-Leu [K14228]
* D1818_22475: tRNA-Leu [K14228]
* D1818_18350: tRNA-Lys [K14229]
* D1818_22480: tRNA-Lys [K14229]
* D1818_22485: tRNA-Lys [K14229]
* D1818_00265: tRNA-Met [K14230]
* D1818_15400: tRNA-Met [K14230]
* D1818_17590: tRNA-Met [K14230]
* D1818_17300: tRNA-Phe [K14231]
* D1818_18310: tRNA-Phe [K14231]
* D1818_05295: tRNA-Pro [K14232]
* D1818_22815: tRNA-Pro [K14232]
* D1818_24705: tRNA-Pro [K14232]
* D1818_11875: tRNA-Ser [K14233]
* D1818_24525: tRNA-Ser [K14233]
* D1818_24710: tRNA-Ser [K14233]
* D1818_08355: tRNA-Thr [K14234]
* D1818_08465: tRNA-Thr [K14234]
* D1818_08480: tRNA-Thr [K14234]
* D1818_08455: tRNA-Trp [K14235]
* D1818_08475: tRNA-Tyr [K14236]
* D1818_18965: tRNA-Val [K14237]

Name of this pathway: Aminoacyl-tRNA biosynthesis - Aquimarina sp. BL5
KEGG pathway aqb00970
Class: Genetic Information Processing > Translation
